Pathway: Sulfur relay system - Scyliorhinus canicula (smaller spotted catshark)
KEGG pathway scau04122
Organism: Scyliorhinus canicula (smaller spotted catshark) (Eukaryotes > Animals > other Vertebrates > Cartilaginous fishes)
The steps and any description are KEGG's general ones. This genome's genes are matched to them by orthology.
Class: Genetic Information Processing > Folding, sorting and degradation

Ubiquitin and ubiquitin-like proteins (Ubls) are signalling messengers that control many cellular functions, such as cell proliferation, apoptosis, and DNA repair. It is suggested that Ub-protein modification evolved from prokaryotic sulfurtransfer systems. Molybdenum cofactor (Moco) and thiamin are sulfur-containing cofactors whose biosynthesis includes a key sulfur transfer step that uses unique sulfur carrier proteins, MoaD and ThiS. Ubiquitin, MoaD, and ThiS are all structurally related proteins whose C-termini are activated through adenylation by homologous E1-like enzymes. s2T biosynthesis may share similar chemistry with Moco and thiamin synthesis. In Saccharomyces cerevisiae, Urm1 and Uba4 function as part of a ubl protein conjugation system, though they have sequence homology to bacterial sulfur-transfer enzymes and the ability to function in sulfur transfer.

Interactions and regulation (reference wiring, genes placed by orthology):
- nfs1 activates mpst.
- mpst activates mocs3.
- ctu1 activates ctu2.
- nfs1 activates mocs3.
- urm1 activates mocs3.
- 119962791 [MOCS2B] binds mocs3 and mocs2.

Genes:
- mpst (119956321): thiosulfate/3-mercaptopyruvate sulfurtransferase [K01011; EC 2.8.1.1, 2.8.1.2]
- 119962791: molybdopterin synthase catalytic subunit [K03635; EC 2.8.1.12]
- nfs1 (119969713): cysteine desulfurase [K04487; EC 2.8.1.7]
- mocs3 (119975038): adenylyltransferase and sulfurtransferase [K11996; EC 2.7.7.80, 2.8.1.11]
- urm1 (119955750): ubiquitin related modifier 1 [K12161]
- ctu1 (119963476): cytoplasmic tRNA 2-thiolation protein 1 [K14168; EC 2.7.7.-]
- ctu2 (119971210): cytoplasmic tRNA 2-thiolation protein 2 [K14169]
- mocs2 (119962792): molybdopterin synthase sulfur carrier subunit [K21232]
